Erfe
Organism: Rattus norvegicus (translated from human by orthology)
Evidence: text mining, prediction, high-throughput screens or automatic expansion of pathway diagrams; not curated as such by hand
Identifier: D4AB34
Protein name: Erythroferrone

Text-mined or predicted regulation:
Transcription factors without a cited paper, each regulates transcription of Erfe: A0A8I5ZMQ8, Tfap2c [PAZAR, DoRothEA confidence D]